Ubiquinone biosynthesis in Zootermopsis nevadensis

Class: Cofactor biosynthesis. Proteins placed by automatic annotation (unreviewed entries).

Member: 2-methoxy-6-polyprenyl-1,4-benzoquinol methylase (EC 2.1.1.201). Genes: coq5 (L798_07703, A0A067REL2)
  a 2-methoxy-6-(all-trans-polyprenyl)benzene-1,4-diol + S-adenosyl-L-methionine = a 5-methoxy-2-methyl-3-(all-trans-polyprenyl)benzene-1,4-diol + S-adenosyl-L-homocysteine + H(+) [RHEA:28286]
Member: 3-demethylubiquinol 3-O-methyltransferase (EC 2.1.1.64); polyprenyldihydroxybenzoate methyltransferase (EC 2.1.1.114). Genes: coq3 (L798_06788, A0A067RD09)
  a 3-demethylubiquinol + S-adenosyl-L-methionine = a ubiquinol + S-adenosyl-L-homocysteine + H(+) [RHEA:44380]
  a 3-demethylubiquinone + S-adenosyl-L-methionine = a ubiquinone + S-adenosyl-L-homocysteine [RHEA:81215]
  a 3,4-dihydroxy-5-(all-trans-polyprenyl)benzoate + S-adenosyl-L-methionine = a 4-hydroxy-3-methoxy-5-(all-trans-polyprenyl)benzoate + S-adenosyl-L-homocysteine + H(+) [RHEA:44452]
Member: 4-hydroxybenzoate polyprenyltransferase (EC 2.5.1.39). Genes: coq2 (L798_15375, A0A067R013)
  an all-trans-polyprenyl diphosphate + 4-hydroxybenzoate = a 4-hydroxy-3-(all-trans-polyprenyl)benzoate + diphosphate [RHEA:44504]
  all-trans-decaprenyl diphosphate + 4-hydroxybenzoate = 4-hydroxy-3-(all-trans-decaprenyl)benzoate + diphosphate [RHEA:44564]
  all-trans-nonaprenyl diphosphate + 4-hydroxybenzoate = 4-hydroxy-3-(all-trans-nonaprenyl)benzoate + diphosphate [RHEA:17709]
Member: 3-demethoxyubiquinol 3-hydroxylase (EC 1.14.99.60). Genes: coq7 (L798_00632, A0A067RG91)
  a 5-methoxy-2-methyl-3-(all-trans-polyprenyl)benzene-1,4-diol + AH2 + O2 = a 3-demethylubiquinol + A + H2O [RHEA:50908]
Member: 4-hydroxy-3-methoxy-5-polyprenylbenzoate decarboxylase (EC 4.1.1.130). Genes: L798_01574 (A0A067QLA8)
  a 4-hydroxy-3-methoxy-5-(all-trans-polyprenyl)benzoate + H(+) = a 2-methoxy-6-(all-trans-polyprenyl)phenol + CO2 [RHEA:81179]
Other members. Genes: L798_10733 (A0A067R9Q7)
